Polypeptide chain elongation in Enterococcus ureasiticus

Class: Protein biosynthesis. Proteins placed by automatic annotation (unreviewed entries).

Other members. Genes: efp (BCR21_15960, A0A1E5G8N4)
